Phytohormone action > gibberellin > perception and signal transduction > signal transducer (DELLA)
Davidia involucrata, MapMan bin assignment (PLAZA 5.0)

Identifier: 11.6.2.2
Parent bin: Phytohormone action > gibberellin > perception and signal transduction

Genes assigned to this bin (9):
Dinv18612, Dinv41554, Dinv28215, Dinv33315, Dinv26228, Dinv36583, Dinv19029, Dinv28039, Dinv25640
